Organism: Mycolicibacterium chitae. Proteins placed by automatic annotation (unreviewed entries).

Sub-pathway: menaquinol from 1,4-dihydroxy-2-naphthoate
Step 1 of 2: 1,4-dihydroxy-2-naphthoate polyprenyltransferase (EC 2.5.1.74). Genes: menA (NCTC10485_04023, A0A3S4RV85)
  an all-trans-polyprenyl diphosphate + 1,4-dihydroxy-2-naphthoate + H(+) = a 2-demethylmenaquinol + CO2 + diphosphate [RHEA:26478]
Step 2 of 2: demethylmenaquinone methyltransferase (EC 2.1.1.163). Genes: ubiE_2 (NCTC10485_03996, A0A3S4VE97)
  a 2-demethylmenaquinol + S-adenosyl-L-methionine = a menaquinol + S-adenosyl-L-homocysteine + H(+) [RHEA:42640]

Not placed at a step:
Member: o-succinylbenzoate synthase (EC 4.2.1.113). Genes: ykfB_2 (NCTC10485_04005, A0A3S4TPG4)
  (1R,6R)-6-hydroxy-2-succinyl-cyclohexa-2,4-diene-1-carboxylate = 2-succinylbenzoate + H2O [RHEA:10196]
Member: 2-succinyl-5-enolpyruvyl-6-hydroxy-3-cyclohexene-1-carboxylic-acid synthase (EC 2.2.1.9). Genes: menD (NCTC10485_04001, A0A448IB83)
  isochorismate + 2-oxoglutarate + H(+) = 5-enolpyruvoyl-6-hydroxy-2-succinyl-cyclohex-3-ene-1-carboxylate + CO2 [RHEA:25593]
Member: 1,4-dihydroxy-2-naphthoyl-CoA synthase (EC 4.1.3.36). Genes: menB_3 (NCTC10485_04012, A0A448IB84)
  2-succinylbenzoyl-CoA + H(+) = 1,4-dihydroxy-2-naphthoyl-CoA + H2O [RHEA:26562]

Pathway: menaquinone biosynthesis (quinol/quinone metabolism) in Mycolicibacterium chitae.
